Organism: Pisum sativum
Source: MapMan bin assignment (PLAZA 5.0)

Component (1):
Psat5g135960

Component (2):
Psat2g179880, Psat1g170200

MapMan bin: RNA processing > RNA modification > tRNA methylation > TRM9-TRM112 tRNA uridine-methyltransferase complex
Identifier: 16.5.7.4
Parent bin: RNA processing > RNA modification > tRNA methylation
Child terms with annotated genes: RNA processing > RNA modification > tRNA methylation > TRM9-TRM112 tRNA uridine-methyltransferase complex > component TRM9 (1); RNA processing > RNA modification > tRNA methylation > TRM9-TRM112 tRNA uridine-methyltransferase complex > component TRM112 (2)
